# Biosynthesis of unsaturated fatty acids - Sulfuriferula sp. AH1
KEGG pathway sulf01040
Organism: Sulfuriferula sp. AH1 (Prokaryotes > Bacteria > Betaproteobacteria > Sulfuriferula)
Genes are placed on KEGG's reference pathway by orthology. The organism may not use every step.
Class: Metabolism > Lipid metabolism

## Reactions
  Palmitoyl-CoA => Hexadecanoic acid. Palmitoyl-CoA + H2O <=> CoA + Hexadecanoic acid (R01274, EC 3.1.2.2, 3.1.2.-). Catalysed by acyl-CoA thioesterase I: CAP31_10895.
  Stearoyl-CoA => Oleoyl-CoA. Stearoyl-CoA + 2 Ferrocytochrome b5 + Oxygen + 2 H+ <=> Oleoyl-CoA + 2 Ferricytochrome b5 + 2 H2O (R02222, EC 1.14.19.1). Catalysed by stearoyl-CoA desaturase (Delta-9 desaturase): CAP31_12890.
  Palmitoyl-CoA => Palmitoleoyl-CoA. Palmitoyl-CoA + 2 Ferrocytochrome b5 + Oxygen + 2 H+ <=> Palmitoleoyl-CoA + 2 Ferricytochrome b5 + 2 H2O (R12173, EC 1.14.19.1). Catalysed by stearoyl-CoA desaturase (Delta-9 desaturase): CAP31_12890.
